Organism: Streptomyces coelicolor A3(2). Proteins placed by automatic annotation (unreviewed entries).

Member. Genes: SCO1527 (Q9L282)
  a CDP-1,2-diacyl-sn-glycerol + 1D-myo-inositol 3-phosphate = a 1,2-diacyl-sn-glycero-3-phospho-(1D-myo-inositol-3-phosphate) + CMP + H(+) [RHEA:60504]
  1,2-di-(9Z-octadecenoyl)-sn-glycero-3-cytidine-5'-diphosphate + 1D-myo-inositol 3-phosphate = 1,2-di-(9Z-octadecenoyl)-sn-glycero-3-phospho-(1D-myo-inositol-3-phosphate) + CMP + H(+) [RHEA:61216]

Pathway: phosphatidylinositol phosphate biosynthesis (phospholipid metabolism) in Streptomyces coelicolor A3(2).
